# Pentose phosphate pathway - Pseudomonas frederiksbergensis
KEGG pathway pfk00030
Organism: Pseudomonas frederiksbergensis (Prokaryotes > Bacteria > other Gammaproteobacteria > Pseudomonas)
The steps and any description are KEGG's general ones. This genome's genes are matched to them by orthology.
Class: Metabolism > Carbohydrate metabolism

The pentose phosphate pathway is a process of glucose turnover that produces NADPH as reducing equivalents and pentoses as essential parts of nucleotides. There are two different phases in the pathway. One is irreversible oxidative phase in which glucose-6P is converted to ribulose-5P by oxidative decarboxylation, and NADPH is generated. The other is reversible non-oxidative phase in which phosphorylated sugars are interconverted to generate xylulose-5P, ribulose-5P, and ribose-5P. Phosphoribosyl pyrophosphate (PRPP) formed from ribose-5P is an activated compound used in the biosynthesis of histidine and purine/pyrimidine nucleotides. This pathway map also shows the Entner-Doudoroff pathway where 6-P-gluconate is dehydrated and then cleaved into pyruvate and glyceraldehyde-3P.

Pentose phosphate pathway (Pentose phosphate cycle) (module M00004, complete in this genome):
Step 1: beta-D-Glucose 6-phosphate => D-Glucono-1,5-lactone 6-phosphate. beta-D-Glucose 6-phosphate + NADP+ <=> D-Glucono-1,5-lactone 6-phosphate + NADPH + H+ (R02736, EC 1.1.1.363, 1.1.1.49). Catalysed by glucose-6-phosphate 1-dehydrogenase: PFAS1_04760, PFAS1_26765. Alternatively: beta-D-Glucose 6-phosphate + NAD+ <=> D-Glucono-1,5-lactone 6-phosphate + NADH + H+ (R10907, EC 1.1.1.363). Catalysed by glucose-6-phosphate 1-dehydrogenase: PFAS1_04760, PFAS1_26765.
Step 2: D-Glucono-1,5-lactone 6-phosphate => 6-Phospho-D-gluconate. D-Glucono-1,5-lactone 6-phosphate + H2O <=> 6-Phospho-D-gluconate (R02035, EC 3.1.1.31). Catalysed by 6-phosphogluconolactonase: PFAS1_04755; 6-phosphogluconolactonase: PFAS1_25460.
Step 3: 6-Phospho-D-gluconate => D-Ribulose 5-phosphate. 6-Phospho-D-gluconate + NADP+ <=> D-Ribulose 5-phosphate + CO2 + NADPH + H+ (R01528, EC 1.1.1.44). Catalysed by 6-phosphogluconate dehydrogenase: PFAS1_26770. Alternatively: 6-Phospho-D-gluconate + NAD+ <=> D-Ribulose 5-phosphate + CO2 + NADH + H+ (R10221, EC 1.1.1.343). Catalysed by 6-phosphogluconate dehydrogenase: PFAS1_26770.
Step 4: D-Ribulose 5-phosphate <=> D-Xylulose 5-phosphate (R01529, EC 5.1.3.1). Catalysed by ribulose-phosphate 3-epimerase: PFAS1_14050.
Step 5: From the product of step 3: D-Ribulose 5-phosphate <=> D-Ribose 5-phosphate. D-Ribose 5-phosphate <=> D-Ribulose 5-phosphate (R01056, EC 5.3.1.6). Catalysed by ribose 5-phosphate isomerase A: PFAS1_12740.
Step 6: D-Ribose 5-phosphate + D-Xylulose 5-phosphate <=> Sedoheptulose 7-phosphate + D-Glyceraldehyde 3-phosphate. Sedoheptulose 7-phosphate + D-Glyceraldehyde 3-phosphate <=> D-Ribose 5-phosphate + D-Xylulose 5-phosphate (R01641, EC 2.2.1.1). Catalysed by transketolase: PFAS1_13355.
Step 7: Sedoheptulose 7-phosphate + D-Glyceraldehyde 3-phosphate <=> D-Erythrose 4-phosphate + D-Fructose 6-phosphate (R08575, EC 2.2.1.2). Catalysed by transaldolase: PFAS1_21105.
Step 8: D-Erythrose 4-phosphate + D-Xylulose 5-phosphate <=> D-Fructose 6-phosphate + D-Glyceraldehyde 3-phosphate. D-Fructose 6-phosphate + D-Glyceraldehyde 3-phosphate <=> D-Erythrose 4-phosphate + D-Xylulose 5-phosphate (R01067, EC 2.2.1.1). Catalysed by transketolase: PFAS1_13355.
Step 9: D-Fructose 6-phosphate <=> alpha-D-Glucose 6-phosphate. alpha-D-Glucose 6-phosphate <=> D-Fructose 6-phosphate (R13199, EC 5.3.1.9). Catalysed by glucose-6-phosphate isomerase: PFAS1_15725.
Step 10: alpha-D-Glucose 6-phosphate <=> beta-D-Glucose 6-phosphate (R02739, EC 5.3.1.9). Catalysed by glucose-6-phosphate isomerase: PFAS1_15725.

Entner-Doudoroff pathway, glucose-6P => glyceraldehyde-3P + pyruvate (module M00008, complete in this genome):
Step 1: beta-D-Glucose 6-phosphate => D-Glucono-1,5-lactone 6-phosphate. Reaction R02736 (PFAS1_04760, PFAS1_26765), as in step 1 of module M00004.
Step 2: D-Glucono-1,5-lactone 6-phosphate => 6-Phospho-D-gluconate. Reaction R02035 (PFAS1_04755, PFAS1_25460), as in step 2 of module M00004.
Step 3: 6-Phospho-D-gluconate => 2-Dehydro-3-deoxy-6-phospho-D-gluconate. 6-Phospho-D-gluconate <=> 2-Dehydro-3-deoxy-6-phospho-D-gluconate + H2O (R02036, EC 4.2.1.12). Catalysed by phosphogluconate dehydratase: PFAS1_04820.
Step 4: 2-Dehydro-3-deoxy-6-phospho-D-gluconate <=> D-Glyceraldehyde 3-phosphate + Pyruvate (R05605, EC 4.1.2.14). Catalysed by 2-dehydro-3-deoxyphosphogluconate aldolase / (4S)-4-hydroxy-2-oxoglutarate aldolase: PFAS1_04750.

Further reactions:
* D-Fructose 1,6-bisphosphate <=> D-Glyceraldehyde 3-phosphate. D-Fructose 1,6-bisphosphate <=> Glycerone phosphate + D-Glyceraldehyde 3-phosphate (R01068, EC 4.1.2.13). Catalysed by fructose-bisphosphate aldolase, class II: PFAS1_13380.
* D-Ribose 5-phosphate <=> 5-Phospho-alpha-D-ribose 1-diphosphate. ATP + D-Ribose 5-phosphate <=> AMP + 5-Phospho-alpha-D-ribose 1-diphosphate (R01049, EC 2.7.6.1). Catalysed by ribose-phosphate pyrophosphokinase: PFAS1_16225.
* 2-Dehydro-3-deoxy-D-gluconate => 2-Dehydro-3-deoxy-6-phospho-D-gluconate. ATP + 2-Dehydro-3-deoxy-D-gluconate <=> ADP + 2-Dehydro-3-deoxy-6-phospho-D-gluconate (R01541, EC 2.7.1.45). Catalysed by 2-dehydro-3-deoxygluconokinase: PFAS1_23865.
* 6-Phospho-D-gluconate => 6-Phospho-2-dehydro-D-gluconate. 6-Phospho-D-gluconate + NAD+ <=> 6-Phospho-2-dehydro-D-gluconate + NADH + H+ (R02032, EC 1.1.1.43). Catalysed by phosphogluconate 2-dehydrogenase: PFAS1_25365.
* 6-Phospho-D-gluconate => 6-Phospho-2-dehydro-D-gluconate. 6-Phospho-D-gluconate + NADP+ <=> 6-Phospho-2-dehydro-D-gluconate + NADPH + H+ (R02034, EC 1.1.1.43). Catalysed by phosphogluconate 2-dehydrogenase: PFAS1_25365.
* D-Xylulose 5-phosphate => D-Glyceraldehyde 3-phosphate. D-Xylulose 5-phosphate + Orthophosphate <=> Acetyl phosphate + D-Glyceraldehyde 3-phosphate + H2O (R01621, EC 4.1.2.9). Catalysed by xylulose-5-phosphate/fructose-6-phosphate phosphoketolase: PFAS1_26100.
* D-Glyceraldehyde 3-phosphate => 3-Phospho-D-glycerate. D-Glyceraldehyde 3-phosphate + NADP+ + H2O <=> 3-Phospho-D-glycerate + NADPH + H+ (R01058, EC 1.2.1.9). Catalysed by glyceraldehyde-3-phosphate dehydrogenase (NADP+): PFAS1_23590.
* D-Fructose 1,6-bisphosphate => D-Fructose 6-phosphate. D-Fructose 1,6-bisphosphate + H2O <=> D-Fructose 6-phosphate + Orthophosphate (R00762, EC 3.1.3.11). Catalysed by fructose-1,6-bisphosphatase I: PFAS1_09395.
* alpha-D-Glucose 6-phosphate <=> beta-D-Fructose 6-phosphate (R02740, EC 5.3.1.9). Catalysed by glucose-6-phosphate isomerase: PFAS1_15725.
* D-Gluconic acid => 6-Phospho-D-gluconate. ATP + D-Gluconic acid <=> ADP + 6-Phospho-D-gluconate (R01737, EC 2.7.1.12). Catalysed by gluconokinase: PFAS1_04605.
* D-Gluconic acid <=> 2-Keto-D-gluconic acid. D-Gluconic acid + NADP+ <=> 2-Keto-D-gluconic acid + NADPH + H+ (R01739, EC 1.1.1.215). Catalysed by glyoxylate/hydroxypyruvate/2-ketogluconate reductase: PFAS1_06440.
* 2-Keto-D-gluconic acid => 6-Phospho-2-dehydro-D-gluconate. ATP + 2-Keto-D-gluconic acid <=> ADP + 6-Phospho-2-dehydro-D-gluconate (R02658, EC 2.7.1.13). Catalysed by dehydrogluconokinase: PFAS1_25375.
* D-Gluconic acid => 2-Keto-D-gluconic acid. D-Gluconic acid + FAD <=> 2-Keto-D-gluconic acid + FADH2 (R01741, EC 1.1.99.3). Catalysed by gluconate 2-dehydrogenase alpha chain: PFAS1_10575; gluconate 2-dehydrogenase gamma chain: PFAS1_10570.
* D-Glycerate => 2-Phospho-D-glycerate. D-Glycerate + ATP <=> 2-Phospho-D-glycerate + ADP (R08572, EC 2.7.1.165). Catalysed by glycerate 2-kinase: PFAS1_19470.
* D-Ribose <=> D-Ribose 5-phosphate. ATP + D-Ribose <=> ADP + D-Ribose 5-phosphate (R01051, EC 2.7.1.15). Catalysed by ribokinase: PFAS1_21555.
* alpha-D-Ribose 1-phosphate <=> D-Ribose 5-phosphate (R01057, EC 5.4.2.2). Catalysed by phosphoglucomutase: PFAS1_26445; phosphomannomutase / phosphoglucomutase: PFAS1_11925, PFAS1_19940.
* beta-D-Glucose <=> D-Glucono-1,5-lactone. beta-D-Glucose + NAD+ <=> D-Glucono-1,5-lactone + NADH + H+ (R01520, EC 1.1.1.47). Catalysed by glucose 1-dehydrogenase: PFAS1_01260.
* beta-D-Glucose <=> D-Glucono-1,5-lactone. beta-D-Glucose + NADP+ <=> D-Glucono-1,5-lactone + NADPH + H+ (R01521, EC 1.1.1.47). Catalysed by glucose 1-dehydrogenase: PFAS1_01260.
* 2-Amino-2-deoxy-D-gluconate => 2-Dehydro-3-deoxy-D-gluconate. 2-Amino-2-deoxy-D-gluconate <=> 2-Dehydro-3-deoxy-D-gluconate + Ammonia (R01544, EC 4.3.1.9). Catalysed by glucosaminate ammonia-lyase: PFAS1_06720.
* Deoxyribose <=> 2-Deoxy-D-ribose 5-phosphate. 2-Deoxy-D-ribose 5-phosphate + ADP <=> Deoxyribose + ATP (R02750, EC 2.7.1.15). Catalysed by ribokinase: PFAS1_21555.
* D-Glucose => D-Glucono-1,5-lactone. D-Glucose + Ubiquinone <=> D-Glucono-1,5-lactone + Ubiquinol (R06620, EC 1.1.5.2). Catalysed by quinoprotein glucose dehydrogenase: PFAS1_05825.
* D-Ribose 1,5-bisphosphate => 5-Phospho-alpha-D-ribose 1-diphosphate. D-Ribose 1,5-bisphosphate + ATP <=> 5-Phospho-alpha-D-ribose 1-diphosphate + ADP (R06836, EC 2.7.4.23). Catalysed by ribose 1,5-bisphosphokinase: PFAS1_04235.

Modules complete in this genome:
* Pentose phosphate pathway (Pentose phosphate cycle) (M00004)
* PRPP biosynthesis, ribose-5P => PRPP (M00005)
* Pentose phosphate pathway, oxidative phase, glucose-6P => ribulose-5P (M00006)
* Pentose phosphate pathway, non-oxidative phase, fructose-6P => ribose-5P (M00007)
* Entner-Doudoroff pathway, glucose-6P => glyceraldehyde-3P + pyruvate (M00008)
